Biotin biosynthesis in Aspergillus tamarii

Class: Cofactor biosynthesis. Proteins placed by automatic annotation (unreviewed entries).

Other members. Genes: BDV40DRAFT_88549 (A0A5N6V275), BDV40DRAFT_259288 (A0A5N6V327)
